2838238.5 (emmamglass/PATHGENN): Benzoate degradation
Organism: Leptospira sp. mild_001
5 reactions and 7 genes.
The model file names no subsystems; reactions are grouped by the subsystem or pathway that their identifiers have in BiGG, VMH, KEGG or MetaCyc, so a group may be only a fragment of its pathway.
Identifiers like lic:LIC_11585 are KEGG genes, often of other species, which seem to stand in for this genome's matching genes.

1. 4-oxalocrotonate tautomerase, EC 5.3.2.-, 5.3.2.6
   2-Hydroxymuconate <=> 4-Oxalocrotonate  (cytosol)
   Genes: lic:LIC_11585

2. 3-hydroxypimeloyl-CoA:NAD+ oxidoreductase, EC 1.1.1.259
   3-Hydroxypimelyl-CoA + NAD <=> 3-Ketopimelyl-CoA + NADH + H+  (cytosol)
   Genes: vcp:H9L18_12175

3. dicarboxylate 3oxoacyl-coa thiolase (c7:0), EC 2.3.1.-
   3-Ketopimelyl-CoA + CoA <=> Glutaryl-CoA + Acetyl-CoA  (cytosol)
   Genes: lil:LA_4114 or lil:LA_2689

4. 4-Carboxymuconolactone carboxy-lyase, EC 4.1.1.44
   4-Carboxymuconolactone + H+ => CO2 + 3-oxoadipate-enol-lactone  (cytosol)
   Genes: fad:CDH04_06500

5. 4-Carboxymethylbut-3-en-4-olide enol-lactonohydrolase, EC 3.1.1.24
   3-oxoadipate-enol-lactone + H2O <=> 3-Oxoadipate + H+  (cytosol)
   Genes: strm:M444_06640 or pmy:Pmen_1295

Genes: lil:LA_4114, lil:LA_2689, lic:LIC_11585, strm:M444_06640, pmy:Pmen_1295, vcp:H9L18_12175, fad:CDH04_06500